Organism: Homo sapiens
Evidence: text mining, prediction, high-throughput screens or automatic expansion of pathway diagrams; not curated as such by hand

Text-mined or predicted regulation:
Transcription factors without a cited paper, each regulates transcription of [this gene product]: CEBPA, CTCF, ETS1, HNF4A, SPI1, STAT1 [PAZAR, DoRothEA confidence D]

Target: PELO
Identifier: Q9BRX2
Protein name: Protein pelota homolog